Organism: Oscillatoria nigro-viridis PCC 7112, genome GCF_000317475.1 (Cyanobacteriota); 10 of 12 orthologous groups of one pathway present.

- MetL1, Aspartate kinase (COG0527; EC 2.7.2.4): OSC7112_RS15555 (WP_015176800.1, 602 aa)
  L-aspartate + ATP = 4-phospho-L-aspartate + ADP
- Asd, Aspartate-semialdehyde dehydrogenase (COG0136; EC 1.2.1.11): OSC7112_RS28730 (WP_041623607.1, 347 aa)
  L-aspartate 4-semialdehyde + phosphate + NADP(+) = 4-phospho-L-aspartate + NADPH + H(+)
- DapA, 4-hydroxy-tetrahydrodipicolinate synthase (COG0329; EC 4.3.3.7): OSC7112_RS28725 (WP_015179190.1, 307 aa)
  L-aspartate 4-semialdehyde + pyruvate = (2S,4S)-4-hydroxy-2,3,4,5-tetrahydrodipicolinate + H2O + H(+)
- DapB, 4-hydroxy-tetrahydrodipicolinate reductase (COG0289; EC 1.17.1.8): OSC7112_RS27775 (WP_041622769.1, 275 aa)
  (1) (S)-2,3,4,5-tetrahydrodipicolinate + NAD(+) + H2O = (2S,4S)-4-hydroxy-2,3,4,5-tetrahydrodipicolinate + NADH + H(+). (2) (S)-2,3,4,5-tetrahydrodipicolinate + NADP(+) + H2O = (2S,4S)-4-hydroxy-2,3,4,5-tetrahydrodipicolinate + NADPH + H(+)
- AbgB, N-acetyldiaminopimelate deacetylase (COG1473; EC 3.5.1.47): OSC7112_RS15980 (WP_015176875.1, 404 aa), OSC7112_RS23955 (WP_015178321.1, 394 aa)
  N-acetyl-(2S,6S)-2,6-diaminopimelate + H2O = (2S,6S)-2,6-diaminopimelate + acetate
- DapF, Diaminopimelate epimerase (COG0253; EC 5.1.1.7): OSC7112_RS10880 (WP_015175950.1, 280 aa)
  (2S,6S)-2,6-diaminopimelate = meso-2,6-diaminopimelate
- LysA, Diaminopimelate decarboxylase (COG0019; EC 4.1.1.20): OSC7112_RS13220 (WP_041623099.1, 472 aa)
  meso-2,6-diaminopimelate + H(+) = L-lysine + CO2
- LysX, LysW-2-aminoadipate ligase (COG0189; EC 6.3.2.43): OSC7112_RS01510 (WP_015174257.1, 328 aa), OSC7112_RS16380 (WP_015176952.1, 280 aa), OSC7112_RS26880 (WP_041623522.1, 301 aa)
  [amino-group carrier protein]-C-terminal-L-glutamate + L-2-aminoadipate + ATP = [amino-group carrier protein]-C-terminal-N-(1,4-dicarboxybutan-1-yl)-L-glutamine + ADP + phosphate + H(+)
- Lys2b, 2-aminoadipate reductase (COG3320; EC 1.2.1.31): OSC7112_RS25815 (WP_015178652.1, 1457 aa)
  (1) (S)-2-amino-6-oxohexanoate + NADP(+) + H2O = L-2-aminoadipate + NADPH + 2 H(+). (2) (S)-2-amino-6-oxohexanoate + NAD(+) + H2O = L-2-aminoadipate + NADH + 2 H(+)
- Saccharopine reductase, EC 1.5.1.10 (COG1748): OSC7112_RS01315 (WP_015174228.1, 366 aa)
Not found in this genome: DapD (COG2171), ARO8 (COG1167)

Pathway or system: Lysine biosynthesis.
